Organism: Trichoderma harzianum CBS 226.95. Proteins placed by automatic annotation (unreviewed entries).

Other members. Genes: M431DRAFT_83947 (A0A2T4AEE1)

Pathway: D-xylose degradation (carbohydrate metabolism) in Trichoderma harzianum CBS 226.95.
